Pathway: Two-component system - Halomonas campaniensis
KEGG pathway hcs02020
Organism: Halomonas campaniensis (Prokaryotes > Bacteria > other Gammaproteobacteria > Halomonas)
Derived from the reference map by orthology, which does not show that the pathway is active here.
Class: Environmental Information Processing > Signal transduction

Interactions and regulation (reference wiring, genes placed by orthology):
- Key: -> activation, -| inhibition, => induced expression, =| repressed expression, --- binding, -+- dissociation, ..> indirect effect, -/- lost interaction, ... state change.
- Orthophosphate is linked to FF32_05790 [phoR] (relation type not given)
- FF32_05790 [phoR] -> FF32_05795 [phoB] (phosphorylation)
- Nitrate/Nitrite is linked to FF32_16490 [narX] (relation type not given)
- FF32_16490 [narX] -> FF32_16495 [narL] (phosphorylation)
- FF32_16495 [narL] => narZ; narH; FF32_16435 [narJ]; FF32_16430 [narI]
- FF32_02640 [rstB] -> FF32_02645 [rstA] (phosphorylation)
- FF32_09745 [csrA] => FF32_17050 [barA]
- FF32_17050 [barA] -> sirA (phosphorylation)
- Copper is linked to FF32_04295 [cusS] (relation type not given)
- FF32_04295 [cusS] -> FF32_04290 [cusR] (phosphorylation)
- FF32_01895 [baeS] -> FF32_01900 [baeR] (phosphorylation)
- L-Noradrenaline/L-Adrenaline -> FF32_06040 [qseC]/FF32_11095 [qseC]/FF32_18775 [qseC]
- FF32_06040 [qseC]/FF32_11095 [qseC]/FF32_18775 [qseC] -> FF32_06035 [qseB]/FF32_11100 [qseB]/FF32_18780 [qseB] (phosphorylation)
- FF32_06035 [qseB]/FF32_11100 [qseB]/FF32_18780 [qseB] => FF32_03245 [fliC]/FF32_05180 [fliC]; fliA; FF32_06825 [motA]/FF32_06910 [motA]/FF32_10990 [motA]; FF32_06815 [flhD]; FF32_06820 [flhC]
- Potassium cation -> FF32_12940 [kdpD]
- FF32_12940 [kdpD] -> FF32_12945 [kdpE] (phosphorylation)
- FF32_12945 [kdpE] => FF32_12925 [kdpA]; FF32_12930 [kdpB]; FF32_12935 [kdpC]
- Nitrogen is linked to FF32_07470 [glnL] (relation type not given)
- FF32_07470 [glnL] -> glnG (phosphorylation)
- glnG => glnA/FF32_03775 [glnA]
- Succinate/(S)-Malate/L-Aspartate is linked to FF32_04755 [dctB]/FF32_06600 [dctB] (relation type not given)
- FF32_04755 [dctB]/FF32_06600 [dctB] -> FF32_04750 [dctD]/FF32_06595 [dctD] (phosphorylation)
- FF32_17625 [rpoN] => FF32_15945 [pilA]
- L-Noradrenaline/L-Adrenaline is linked to FF32_06040 [qseC]/FF32_11095 [qseC]/FF32_18775 [qseC] (relation type not given)
- the complex of FF32_03470 [cheA]/FF32_06835 [cheA] + FF32_06850 [aer] group (FF32_06850 [aer], FF32_18700 [aer], FF32_06845 [tsr], FF32_06865 [tsr], FF32_12360 [tsr], FF32_12715 [tsr], FF32_01730 [mcp], FF32_03060 [mcp], FF32_03455 [mcp], FF32_04985 [mcp], FF32_05350 [mcp], FF32_05355 [mcp], FF32_05360 [mcp], FF32_14655 [mcp], FF32_17920 [mcp]) + FF32_03485 [cheW]/FF32_06840 [cheW] -> FF32_06870 [cheY]; FF32_03460 [cheB]/FF32_06860 [cheB] (phosphorylation)
- FF32_03460 [cheB]/FF32_06860 [cheB] -| FF32_06850 [aer] group (demethylation)
- FF32_03465 [cheR]/FF32_06855 [cheR] -> FF32_06850 [aer] group (methylation)
- FF32_15460 [regB] -> FF32_15465 [regA] (phosphorylation)
- FF32_15465 [regA] => FF32_17520 [UQCRFS1]; FF32_17515 [CYTB]; FF32_17510 [CYC1]; FF32_02155 [ccoN]; FF32_02160 [ccoO]; FF32_02165 [ccoQ]; FF32_02170 [ccoP]; FF32_04885 [cydA]/FF32_15045 [cydA]; FF32_04890 [cydB]/FF32_15040 [cydB]
- FF32_06645 [flgM] -| fliA

Genes:
- FF32_05790: histidine kinase [K07636; EC 2.7.13.3]
- FF32_05795: transcriptional regulator PhoB [K07657]
- FF32_05745: phosphate ABC transporter substrate-binding protein [K02040]
- FF32_12300: phosphate-binding protein [K02040]
- FF32_02640: histidine kinase [K07639; EC 2.7.13.3]
- FF32_02645: chemotaxis protein CheY [K07661]
- FF32_17090: serine peptidase [K04771; EC 3.4.21.107]
- FF32_01895: histidine kinase [K07642; EC 2.7.13.3]
- FF32_01900: transcriptional regulator [K07664]
- FF32_04295: histidine kinase [K07644; EC 2.7.13.3]
- FF32_04290: transcriptional regulator [K07665]
- FF32_06040: histidine kinase [K07645; EC 2.7.13.3]
- FF32_11095: histidine kinase [K07645; EC 2.7.13.3]
- FF32_18775: histidine kinase [K07645; EC 2.7.13.3]
- FF32_06035: XRE family transcriptional regulator [K07666]
- FF32_11100: XRE family transcriptional regulator [K07666]
- FF32_18780: transcriptional regulator [K07666]
- FF32_06815: transcriptional regulator [K02403]
- FF32_06820: transcriptional regulator [K02402]
- FF32_03245: flagellin [K02406]
- FF32_05180: flagellin [K02406]
- fliA (FF32_06905): flagellar biosynthesis sigma factor [K02405]
- FF32_06825: flagellar motor protein MotA [K02556]
- FF32_06910: chemotaxis protein MotA [K02556]
- FF32_10990: flagellar motor protein PomA [K02556]
- FF32_12940: histidine kinase [K07646; EC 2.7.13.3]
- FF32_12945: transcriptional regulator [K07667]
- FF32_12925: potassium ABC transporter ATPase [K01546]
- FF32_12930: potassium-transporting ATPase subunit B [K01547; EC 7.2.2.6]
- FF32_12935: hypothetical protein [K01548]
- FF32_05145: transporter [K07793]
- FF32_05150: tricarboxylic transporter TctB (4TM)subunit [K07794]
- FF32_05155: tricarboxylic transport membrane protein [K07795]
- FF32_14465: cytochrome B561 [K02259; EC 1.17.99.9]
- FF32_06265: chromosomal replication initiation protein [K02313]
- FF32_03865: D-alanyl-D-alanine dipeptidase [K08641; EC 3.4.13.22]
- FF32_05160: transcriptional regulator [K11638]
- FF32_03095: malate dehydrogenase [K00027; EC 1.1.1.38]
- FF32_16490: nitrate/nitrite sensor protein NarX [K07673; EC 2.7.13.3]
- FF32_16495: transcriptional regulator NarL [K07684]
- narZ (FF32_16445): nitrate reductase [K00370; EC 1.7.5.1, 1.7.99.-]
- narH (FF32_16440): nitrate reductase [K00371; EC 1.7.5.1, 1.7.99.-]
- FF32_16430: nitrate reductase [K00374; EC 1.7.5.1, 1.7.99.-]
- FF32_16435: nitrate reductase [K00373]
- FF32_17050: histidine kinase [K07678; EC 2.7.13.3]
- sirA (FF32_12180): response regulator [K07689]
- FF32_09745: carbon storage regulator [K03563]
- FF32_18285: hypothetical protein [K27078]
- FF32_18290: hypothetical protein [K27078]
- FF32_18305: hypothetical protein [K27078]
- FF32_18295: hypothetical protein [K07346]
- FF32_18300: hypothetical protein [K07347]
- glnD (FF32_08800): protein-PII uridylyltransferase [K00990; EC 2.7.7.59]
- FF32_07470: histidine kinase [K07708; EC 2.7.13.3]
- glnG (FF32_07475): nitrogen regulation protein NR(I) [K07712]
- FF32_03775: gamma-glutamylputrescine synthetase [K01915; EC 6.3.1.2]
- glnA (FF32_07465): glutamine synthetase [K01915; EC 6.3.1.2]
- FF32_08040: Fis family transcriptional regulator [K07713]
- FF32_07610: acetate CoA-transferase [K01034; EC 2.8.3.8, 2.8.3.9]
- FF32_02740: short-chain fatty acid transporter [K02106]
- FF32_08005: acetyl-CoA acetyltransferase [K00626; EC 2.3.1.9]
- FF32_12365: acetyl-CoA acetyltransferase [K00626; EC 2.3.1.9]
- FF32_12470: acetyl-CoA acetyltransferase [K00626; EC 2.3.1.9]
- FF32_04755: histidine kinase [K10125; EC 2.7.13.3]
- FF32_06600: histidine kinase [K10125; EC 2.7.13.3]
- FF32_04750: C4-dicarboxylate ABC transporter [K10126]
- FF32_06595: C4-dicarboxylate ABC transporter [K10126]
- FF32_17625: RNA polymerase factor sigma-54 [K03092]
- FF32_15945: hypothetical protein [K02650]
- FF32_03465: methylase [K00575; EC 2.1.1.80]
- FF32_06855: chemotaxis protein CheR [K00575; EC 2.1.1.80]
- FF32_01730: chemotaxis protein [K03406]
- FF32_03060: chemotaxis protein [K03406]
- FF32_03455: chemotaxis protein [K03406]
- FF32_04985: chemotaxis protein [K03406]
- FF32_05350: chemotaxis protein [K03406]
- FF32_05355: chemotaxis protein [K03406]
- FF32_05360: chemotaxis protein [K03406]
- FF32_14655: chemotaxis protein [K03406]
- FF32_17920: chemotaxis protein [K03406]
- FF32_06845: chemotaxis protein [K05874]
- FF32_06865: chemotaxis protein [K05874]
- FF32_12360: chemotaxis protein [K05874]
- FF32_12715: chemotaxis protein [K05874]
- FF32_06850: chemotaxis protein [K03776]
- FF32_18700: chemotaxis protein [K03776]
- FF32_03485: chemotaxis protein [K03408]
- FF32_06840: chemotaxis protein CheW [K03408]
- FF32_03470: gliding motility protein [K03407; EC 2.7.13.3]
- FF32_06835: chemotaxis protein CheA [K03407; EC 2.7.13.3]
- FF32_06870: chemotaxis protein CheY [K03413]
- FF32_03460: chemotaxis protein [K03412; EC 3.1.1.61, 3.5.1.44]
- FF32_06860: chemotaxis protein [K03412; EC 3.1.1.61, 3.5.1.44]
- FF32_00850: C4-dicarboxylate ABC transporter substrate-binding protein [K11688]
- FF32_01185: hypothetical protein [K11688]
- FF32_01990: C4-dicarboxylate ABC transporter [K11688]
- FF32_02820: ABC transporter substrate-binding protein [K11688]
- FF32_03325: C4-dicarboxylate ABC transporter substrate-binding protein [K11688]
- FF32_03850: TRAP transporter [K11688]
- FF32_04055: C4-dicarboxylate ABC transporter substrate-binding protein [K11688]
- FF32_04620: C4-dicarboxylate ABC transporter substrate-binding protein [K11688]
- FF32_04675: C4-dicarboxylate ABC transporter substrate-binding protein [K11688]
- FF32_04955: C4-dicarboxylate ABC transporter substrate-binding protein [K11688]
- FF32_04970: C4-dicarboxylate ABC transporter substrate-binding protein [K11688]
- FF32_05515: C4-dicarboxylate ABC transporter [K11688]
- FF32_05550: ABC transporter substrate-binding protein [K11688]
- FF32_05675: C4-dicarboxylate ABC transporter substrate-binding protein [K11688]
- FF32_05735: ABC transporter substrate-binding protein [K11688]
- FF32_08385: C4-dicarboxylate ABC transporter substrate-binding protein [K11688]
- FF32_09435: ABC transporter substrate-binding protein [K11688]
- FF32_10955: ABC transporter substrate-binding protein [K11688]
- FF32_18160: ABC transporter substrate-binding protein [K11688]
- FF32_18260: C4-dicarboxylate ABC transporter substrate-binding protein [K11688]
- FF32_00845: C4-dicarboxylate ABC transporter permease [K11689]
- FF32_01180: hypothetical protein [K11689]
- FF32_01985: C4-dicarboxylate ABC transporter permease [K11689]
- FF32_02825: C4-dicarboxylate ABC transporter permease [K11689]
- FF32_03320: C4-dicarboxylate ABC transporter permease [K11689]
- FF32_03855: TRAP transporter [K11689]
- FF32_04050: C4-dicarboxylate ABC transporter permease [K11689]
- FF32_04615: C4-dicarboxylate ABC transporter permease [K11689]
- FF32_04975: C4-dicarboxylate ABC transporter permease [K11689]
- FF32_05510: C4-dicarboxylate ABC transporter permease [K11689]
- FF32_05560: C4-dicarboxylate ABC transporter permease [K11689]
- FF32_05670: C4-dicarboxylate ABC transporter permease [K11689]
- FF32_08390: C4-dicarboxylate ABC transporter permease [K11689]
- FF32_09440: TRAP transporter small transmembrane protein [K11689]
- FF32_10960: transporter [K11689]
- FF32_18165: C4-dicarboxylate ABC transporter substrate-binding protein [K11689]
- FF32_00840: C4-dicarboxylate ABC transporter permease [K11690]
- FF32_01175: C4-dicarboxylate ABC transporter [K11690]
- FF32_01980: C4-dicarboxylate ABC transporter [K11690]
- FF32_02830: C4-dicarboxylate ABC transporter [K11690]
- FF32_03315: C4-dicarboxylate ABC transporter permease [K11690]
- FF32_03860: C4-dicarboxylate ABC transporter permease [K11690]
- FF32_04045: C4-dicarboxylate ABC transporter permease [K11690]
- FF32_04610: C4-dicarboxylate ABC transporter permease [K11690]
- FF32_04980: C4-dicarboxylate ABC transporter permease [K11690]
- FF32_05505: C4-dicarboxylate ABC transporter permease [K11690]
- FF32_05555: C4-dicarboxylate ABC transporter [K11690]
- FF32_05665: C4-dicarboxylate ABC transporter permease [K11690]
- FF32_08395: C4-dicarboxylate ABC transporter permease [K11690]
- FF32_09445: C4-dicarboxylate ABC transporter permease [K11690]
- FF32_10965: L-dehydroascorbate transporter large permease subunit [K11690]
- FF32_18170: TRAP dicarboxylate transporter subunit DctM [K11690]
- FF32_00455: tetrathionate reductase subunit A [K08357]
- FF32_00445: tetrathionate reductase subunit B [K08358]
- FF32_00450: tetrathionate reductase [K08359]
- FF32_13490: glutaminase [K01425; EC 3.5.1.2]
- FF32_15460: histidine kinase [K15011; EC 2.7.13.3]
- FF32_15465: chemotaxis protein CheY [K15012]
- FF32_17520: ubiquinol-cytochrome C reductase [K00411; EC 7.1.1.8]
- FF32_17515: cytochrome B [K00412]
- FF32_17510: cytochrome C [K00413]
- FF32_02155: cbb3-type cytochrome c oxidase subunit I [K00404; EC 7.1.1.9]
- FF32_02160: cbb3-type cytochrome c oxidase subunit II [K00405]
- FF32_02165: cytochrome C oxidase [K00407]
- FF32_02170: cytochrome Cbb3 [K00406]
- FF32_04885: cytochrome D ubiquinol oxidase subunit I [K00425; EC 7.1.1.7]
- FF32_15045: cytochrome D ubiquinol oxidase subunit I [K00425; EC 7.1.1.7]
- FF32_04890: ubiquinol oxidase subunit II [K00426; EC 7.1.1.7]
- FF32_15040: ubiquinol oxidase subunit II [K00426; EC 7.1.1.7]
- FF32_02600: transporter [K12340]
- FF32_11055: type I secretion protein TolC [K12340]
- FF32_16390: polysaccharide export protein Wza [K01991]
- FF32_16395: phosphotyrosine protein phosphatase [K25307; EC 3.1.3.48]
- FF32_17315: phosphotyrosine protein phosphatase [K25307; EC 3.1.3.48]
- FF32_16385: hypothetical protein [K16692; EC 2.7.10.3]
- FF32_18455: UDP-N-acetylglucosamine 2-epimerase [K01791; EC 5.1.3.14]
- FF32_18450: UDP-N-acetyl-D-mannosaminuronic acid dehydrogenase [K02472; EC 1.1.1.336]
- FF32_01940: histidine kinase [K20975; EC 2.7.13.3]
- FF32_06645: flagellar biosynthesis anti-sigma factor FlgM [K02398]
- FF32_01950: histidine kinase
- FF32_11020: histidine kinase
